Organism: Streptomyces lydicamycinicus. Proteins placed by automatic annotation (unreviewed entries).

Sub-pathway: L-serine from 3-phospho-D-glycerate
Step 1 of 3: phosphoglycerate dehydrogenase (EC 1.1.1.95); 2-oxoglutarate reductase (EC 1.1.1.399). Genes: serA (TPA0598_01_09440, A0A0P4R172)
  (2R)-3-phosphoglycerate + NAD(+) = 3-phosphooxypyruvate + NADH + H(+) [RHEA:12641]
  (R)-2-hydroxyglutarate + NAD(+) = 2-oxoglutarate + NADH + H(+) [RHEA:49612]
Step 2 of 3: phosphoserine transaminase (EC 2.6.1.52). Genes: serC (TPA0598_01_01580, A0A0P4QZD3)
  O-phospho-L-serine + 2-oxoglutarate = 3-phosphooxypyruvate + L-glutamate [RHEA:14329]
  4-(phosphooxy)-L-threonine + 2-oxoglutarate = (R)-3-hydroxy-2-oxo-4-phosphooxybutanoate + L-glutamate [RHEA:16573]
Step 3 of 3: phosphoserine phosphatase (EC 3.1.3.3). Genes: serB (TPA0598_11_00190, A0A0P4RFF6)
  O-phospho-L-serine + H2O = L-serine + phosphate [RHEA:21208]
  O-phospho-D-serine + H2O = D-serine + phosphate [RHEA:24873]

Pathway: L-serine biosynthesis (amino-acid biosynthesis) in Streptomyces lydicamycinicus.
